Organism: Sylvietta virens. Proteins placed by automatic annotation (unreviewed entries).

Member: 3-hydroxyacyl-[acyl-carrier-protein] dehydratase (EC 4.2.1.59); 3-oxoacyl-[acyl-carrier-protein] reductase (EC 1.1.1.100); beta-ketoacyl-[acyl-carrier-protein] synthase I (EC 2.3.1.41); [acyl-carrier-protein] S-malonyltransferase (EC 2.3.1.39); enoyl-[acyl-carrier-protein] reductase (NADPH, Re-specific) (EC 1.3.1.39); enoyl-[acyl-carrier-protein] reductase (EC 1.3.1.104); oleoyl-[acyl-carrier-protein] hydrolase (EC 3.1.2.14); [acyl-carrier-protein] S-acetyltransferase (EC 2.3.1.38). Genes: Fasn (SYLVIR_R14741, A0A7L0L8W4)
  a (3R)-hydroxyacyl-[ACP] = a (2E)-enoyl-[ACP] + H2O [RHEA:13097]
  (3R)-hydroxydecanoyl-[ACP] = (2E)-decenoyl-[ACP] + H2O [RHEA:41860]
  a (3R)-hydroxyacyl-[ACP] + NADP(+) = a 3-oxoacyl-[ACP] + NADPH + H(+) [RHEA:17397]
  a fatty acyl-[ACP] + malonyl-[ACP] + H(+) = a 3-oxoacyl-[ACP] + holo-[ACP] + CO2 [RHEA:22836]
  holo-[ACP] + malonyl-CoA = malonyl-[ACP] + CoA [RHEA:41792]
  dodecanoyl-[ACP] + malonyl-[ACP] + H(+) = 3-oxotetradecanoyl-[ACP] + holo-[ACP] + CO2 [RHEA:41884]
  octanoyl-[ACP] + malonyl-[ACP] + H(+) = 3-oxodecanoyl-[ACP] + holo-[ACP] + CO2 [RHEA:41852]
  decanoyl-[ACP] + malonyl-[ACP] + H(+) = 3-oxododecanoyl-[ACP] + holo-[ACP] + CO2 [RHEA:41868]
  hexanoyl-[ACP] + malonyl-[ACP] + H(+) = 3-oxooctanoyl-[ACP] + holo-[ACP] + CO2 [RHEA:41836]
  tetradecanoyl-[ACP] + malonyl-[ACP] + H(+) = 3-oxohexadecanoyl-[ACP] + holo-[ACP] + CO2 [RHEA:41900]
  butanoyl-[ACP] + malonyl-[ACP] + H(+) = 3-oxohexanoyl-[ACP] + holo-[ACP] + CO2 [RHEA:41820]
  a 2,3-saturated acyl-[ACP] + NADP(+) = a (2E)-enoyl-[ACP] + NADPH + H(+) [RHEA:22564]
  (3R)-hydroxyhexadecanoyl-[ACP] = (2E)-hexadecenoyl-[ACP] + H2O [RHEA:41908]
  (3R)-hydroxyoctanoyl-[ACP] = (2E)-octenoyl-[ACP] + H2O [RHEA:41844]
  (3R)-hydroxydodecanoyl-[ACP] = (2E)-dodecenoyl-[ACP] + H2O [RHEA:41876]
  3-oxohexadecanoyl-[ACP] + NADPH + H(+) = (3R)-hydroxyhexadecanoyl-[ACP] + NADP(+) [RHEA:41904]
  (2E)-butenoyl-[ACP] + NADPH + H(+) = butanoyl-[ACP] + NADP(+) [RHEA:41812]
  (3R)-hydroxybutanoyl-[ACP] = (2E)-butenoyl-[ACP] + H2O [RHEA:41808]
  3-oxohexanoyl-[ACP] + NADPH + H(+) = (3R)-hydroxyhexanoyl-[ACP] + NADP(+) [RHEA:41824]
  hexadecanoyl-[ACP] + malonyl-[ACP] + H(+) = 3-oxooctadecanoyl-[ACP] + holo-[ACP] + CO2 [RHEA:41916]
  3-oxobutanoyl-[ACP] + NADPH + H(+) = (3R)-hydroxybutanoyl-[ACP] + NADP(+) [RHEA:41804]
  (3R)-hydroxytetradecanoyl-[ACP] = (2E)-tetradecenoyl-[ACP] + H2O [RHEA:41892]
  3-oxooctanoyl-[ACP] + NADPH + H(+) = (3R)-hydroxyoctanoyl-[ACP] + NADP(+) [RHEA:41840]
  (3R)-hydroxyhexanoyl-[ACP] = (2E)-hexenoyl-[ACP] + H2O [RHEA:41828]
  3-oxodecanoyl-[ACP] + NADPH + H(+) = (3R)-hydroxydecanoyl-[ACP] + NADP(+) [RHEA:41856]
  (2E)-octadecenoyl-[ACP] + NADPH + H(+) = octadecanoyl-[ACP] + NADP(+) [RHEA:41928]
  (2E)-decenoyl-[ACP] + NADPH + H(+) = decanoyl-[ACP] + NADP(+) [RHEA:41864]
  (2E)-dodecenoyl-[ACP] + NADPH + H(+) = dodecanoyl-[ACP] + NADP(+) [RHEA:41880]
  3-oxododecanoyl-[ACP] + NADPH + H(+) = (3R)-hydroxydodecanoyl-[ACP] + NADP(+) [RHEA:41872]
  (2E)-tetradecenoyl-[ACP] + NADPH + H(+) = tetradecanoyl-[ACP] + NADP(+) [RHEA:41896]
  acetyl-[ACP] + malonyl-[ACP] + H(+) = 3-oxobutanoyl-[ACP] + holo-[ACP] + CO2 [RHEA:41800]
  3-oxotetradecanoyl-[ACP] + NADPH + H(+) = (3R)-hydroxytetradecanoyl-[ACP] + NADP(+) [RHEA:41888]
  tetradecanoyl-[ACP] + H2O = tetradecanoate + holo-[ACP] + H(+) [RHEA:30123]
  (2E)-hexenoyl-[ACP] + NADPH + H(+) = hexanoyl-[ACP] + NADP(+) [RHEA:41832]
  (2E)-hexadecenoyl-[ACP] + NADPH + H(+) = hexadecanoyl-[ACP] + NADP(+) [RHEA:41912]
  holo-[ACP] + acetyl-CoA = acetyl-[ACP] + CoA [RHEA:41788]
  hexadecanoyl-[ACP] + H2O = hexadecanoate + holo-[ACP] + H(+) [RHEA:41932]
  3-oxooctadecanoyl-[ACP] + NADPH + H(+) = (3R)-hydroxyoctadecanoyl-[ACP] + NADP(+) [RHEA:41920]
  (2E)-octenoyl-[ACP] + NADPH + H(+) = octanoyl-[ACP] + NADP(+) [RHEA:41848]
  (3R)-hydroxyoctadecanoyl-[ACP] = (2E)-octadecenoyl-[ACP] + H2O [RHEA:41924]
Member: [acyl-carrier-protein] S-malonyltransferase (EC 2.3.1.39). Genes: Patk (SYLVIR_R01454, A0A7L0KKQ4), Mcat (SYLVIR_R02555, A0A7L0LD87)
  holo-[ACP] + malonyl-CoA = malonyl-[ACP] + CoA [RHEA:41792]
Member: very-long-chain (3R)-3-hydroxyacyl-CoA dehydratase (EC 4.2.1.134). Genes: Hacd1 (SYLVIR_R08588, A0A7L0KPI4), Hacd2 (SYLVIR_R04382, A0A7L0KSF8), Hacd3 (SYLVIR_R00194, A0A7L0KTA1), Hacd4 (SYLVIR_R03971, A0A7L0LDS6)
  a very-long-chain (3R)-3-hydroxyacyl-CoA = a very-long-chain (2E)-enoyl-CoA + H2O [RHEA:45812]
  (3R)-hydroxyhexadecanoyl-CoA = (2E)-hexadecenoyl-CoA + H2O [RHEA:39159]

Pathway: fatty acid biosynthesis (lipid metabolism) in Sylvietta virens.
